Organism: Cohnella luojiensis. Proteins placed by automatic annotation (unreviewed entries).

Sub-pathway: CTP from cytidine
Step 1 of 3: uridine/cytidine kinase (EC 2.7.1.48). Genes: E2980_13195 (A0A4Y8LWW6)
  cytidine + ATP = CMP + ADP + H(+) [RHEA:24674]
  uridine + ATP = UMP + ADP + H(+) [RHEA:16825]

Pathway: CTP biosynthesis via salvage pathway (pyrimidine metabolism) in Cohnella luojiensis.
